Protein translocation > nucleus > nucleocytoplasmic transport > RanGDP-specific nuclear import factor (NTF2)
Miscanthus sinensis, MapMan bin assignment (PLAZA 5.0)

Identifier: 23.5.1.6
Parent bin: Protein translocation > nucleus > nucleocytoplasmic transport

Genes assigned to this bin (6):
- Misin03G219700
- Misin04G241000
- Misin05G297900
- Misin06G292100
- Misin07G263500
- Misin13G165600
